Lactucaxanthin biosynthesis

Organism: Populus trichocarpa
Source: Plant Reactome R-PTI-1119492; GO: xanthophyll biosynthetic process (GO:0016123)

Inferred computationally, by protein orthology, from the curated rice pathway; names of forms and residue numbers follow that pathway's proteins.

Parent pathway: Secondary metabolism

Steps in order:

1. epsilon-ring hydroxylase
Inputs: epsilon-carotene + O2 + hydrogen donor
Outputs: epsilon,epsilon-carotene-3-diol + H2O + hydrogen acceptor
Location: cytosol
Catalyst: LOC18100110
Leads to: step 2

2. epsilon-ring hydroxylase
Inputs: epsilon,epsilon-carotene-3-diol + O2 + hydrogen donor
Outputs: lactucaxanthin + H2O + hydrogen acceptor
Location: cytosol
Catalyst: LOC18100110

Members (1): LOC18100110